CDP-diacylglycerol biosynthesis in Mycoplasma putrefaciens KS1

Class: Phospholipid metabolism. Proteins placed by automatic annotation (unreviewed entries).

Sub-pathway: CDP-diacylglycerol from sn-glycerol 3-phosphate
Step 3 of 3: phosphatidate cytidylyltransferase (EC 2.7.7.41). Genes: cdsA (MPUT_0477, A0A7U3ZSS8)
  a 1,2-diacyl-sn-glycero-3-phosphate + CTP + H(+) = a CDP-1,2-diacyl-sn-glycerol + diphosphate [RHEA:16229]
